Organism: Alkalithermobacter paradoxus. Proteins placed by automatic annotation (unreviewed entries).

Sub-pathway: N-formimidoyl-L-glutamate from L-histidine
Step 1 of 3: histidine ammonia-lyase (EC 4.3.1.3). Genes: hutH (CLOTH_09080, A0A1V4I9B1)
  L-histidine = trans-urocanate + NH4(+) [RHEA:21232]
Step 2 of 3: urocanate hydratase (EC 4.2.1.49). Genes: hutU (CLOTH_09090, A0A1V4I9E1)
  4-imidazolone-5-propanoate = trans-urocanate + H2O [RHEA:13101]
Step 3 of 3: imidazolonepropionase (EC 3.5.2.7). Genes: hutI (CLOTH_09110, A0A1V4I971)
  4-imidazolone-5-propanoate + H2O = N-formimidoyl-L-glutamate [RHEA:23660]

Not placed at a step:
Other members. Genes: CLOTH_09100 (A0A1V4IA47)

Pathway: L-histidine degradation into L-glutamate (amino-acid degradation) in Alkalithermobacter paradoxus.
